Organism: Phyllobacterium pellucidum. Proteins placed by automatic annotation (unreviewed entries).

Sub-pathway: glycine from L-threonine
Step 1 of 2: L-threonine 3-dehydrogenase (EC 1.1.1.103). Genes: tdh (HQ945_21265, A0A849VUZ2)
  L-threonine + NAD(+) = (2S)-2-amino-3-oxobutanoate + NADH + H(+) [RHEA:13161]
Step 2 of 2: glycine C-acetyltransferase (EC 2.3.1.29). Genes: kbl (HQ945_21260, A0A849VUZ3)
  glycine + acetyl-CoA = (2S)-2-amino-3-oxobutanoate + CoA [RHEA:20736]

Pathway: L-threonine degradation via oxydo-reductase pathway (amino-acid degradation) in Phyllobacterium pellucidum.
